A KEGG organism pathway
Organism: Acinetobacter indicus (Prokaryotes > Bacteria > other Gammaproteobacteria > Acinetobacter)
Projected from a reference pathway through KEGG orthologs, so not all of it need apply to this organism.

## Reaction sequence 1
Step 1: D-Ribulose 5-phosphate <=> D-Arabinose 5-phosphate. D-Arabinose 5-phosphate <=> D-Ribulose 5-phosphate (R01530, EC 5.3.1.13). Catalysed by arabinose-5-phosphate isomerase: CTZ23_05640.
Step 2: D-Arabinose 5-phosphate => 3-Deoxy-D-manno-octulosonate 8-phosphate. 3-Deoxy-D-manno-octulosonate 8-phosphate + Orthophosphate <=> Phosphoenolpyruvate + D-Arabinose 5-phosphate + H2O (R03254, EC 2.5.1.55). Catalysed by 2-dehydro-3-deoxyphosphooctonate aldolase (KDO 8-P synthase): CTZ23_06375.
Step 3: 3-Deoxy-D-manno-octulosonate 8-phosphate => 3-Deoxy-D-manno-octulosonate. 3-Deoxy-D-manno-octulosonate 8-phosphate + H2O <=> 3-Deoxy-D-manno-octulosonate + Orthophosphate (R03350, EC 3.1.3.45). Catalysed by 3-deoxy-D-manno-octulosonate 8-phosphate phosphatase (KDO 8-P phosphatase): CTZ23_05645.
Step 4: 3-Deoxy-D-manno-octulosonate => CMP-3-deoxy-D-manno-octulosonate. CTP + 3-Deoxy-D-manno-octulosonate <=> Diphosphate + CMP-3-deoxy-D-manno-octulosonate (R03351, EC 2.7.7.38). Catalysed by 3-deoxy-manno-octulosonate cytidylyltransferase (CMP-KDO synthetase): CTZ23_08065.

## Reaction sequence 2
Step 1: UDP-N-acetyl-alpha-D-glucosamine => UDP-2-acetamido-2,6-dideoxy-beta-L-arabino-hexos-4-ulose. UDP-N-acetyl-alpha-D-glucosamine <=> UDP-2-acetamido-2,6-dideoxy-beta-L-arabino-hexos-4-ulose + H2O (R09697, EC 4.2.1.115). Catalysed by UDP-N-acetylglucosamine 4,6-dehydratase: CTZ23_14900.
Step 2: UDP-2-acetamido-2,6-dideoxy-beta-L-arabino-hexos-4-ulose <=> UDP-2-acetamido-2,6-dideoxy-beta-L-lyxo-4-hexulose (R12553, EC 1.1.1.367). Catalysed by UDP-2-acetamido-2,6-beta-L-arabino-hexul-4-ose reductase: CTZ23_14895.
Step 3: UDP-2-acetamido-2,6-dideoxy-beta-L-lyxo-4-hexulose => UDP-2-acetamido-2,6-dideoxy-beta-L-talose. UDP-2-acetamido-2,6-dideoxy-beta-L-lyxo-4-hexulose + NADPH + H+ <=> UDP-2-acetamido-2,6-dideoxy-beta-L-talose + NADP+ (R12552, EC 1.1.1.367). Catalysed by UDP-2-acetamido-2,6-beta-L-arabino-hexul-4-ose reductase: CTZ23_14895.
Step 4: UDP-2-acetamido-2,6-dideoxy-beta-L-talose <=> UDP-N-acetyl-beta-L-fucosamine (R10676, EC 5.1.3.28). Catalysed by UDP-N-acetyl-L-fucosamine synthase: CTZ23_14890.

## Reaction sequence 3 (genes listed for only part of it)
Step 1: UDP-N-acetyl-alpha-D-glucosamine => UDP-N-acetyl-2-amino-2-deoxy-D-glucuronate. UDP-N-acetyl-alpha-D-glucosamine + 2 NAD+ + H2O <=> UDP-N-acetyl-2-amino-2-deoxy-D-glucuronate + 2 NADH + 2 H+ (R00421, EC 1.1.1.136). Catalysed by UDP-N-acetyl-D-glucosamine/UDP-N-acetyl-D-galactosamine dehydrogenase: tviB (CTZ23_14940).
Step 2: UDP-N-acetyl-2-amino-2-deoxy-D-glucuronate => UDP-2-acetamido-2-deoxy-alpha-D-ribo-hex-3-uluronate. UDP-N-acetyl-2-amino-2-deoxy-D-glucuronate + NAD+ <=> UDP-2-acetamido-2-deoxy-alpha-D-ribo-hex-3-uluronate + NADH + H+ (R10140, EC 1.1.1.335). Catalysed by UDP-N-acetyl-2-amino-2-deoxyglucuronate dehydrogenase: CTZ23_14935.
Step 3: UDP-2-acetamido-2-deoxy-alpha-D-ribo-hex-3-uluronate => UDP-2-acetamido-3-amino-2,3-dideoxy-alpha-D-glucuronate. UDP-2-acetamido-2-deoxy-alpha-D-ribo-hex-3-uluronate + L-Glutamate <=> UDP-2-acetamido-3-amino-2,3-dideoxy-alpha-D-glucuronate + 2-Oxoglutarate (R10141, EC 2.6.1.98). Catalysed by UDP-2-acetamido-2-deoxy-ribo-hexuluronate aminotransferase: CTZ23_14925.
Step 4: UDP-2-acetamido-3-amino-2,3-dideoxy-alpha-D-glucuronate => UDP-2,3-diacetamido-2,3-dideoxy-alpha-D-glucuronate. Acetyl-CoA + UDP-2-acetamido-3-amino-2,3-dideoxy-alpha-D-glucuronate <=> CoA + UDP-2,3-diacetamido-2,3-dideoxy-alpha-D-glucuronate (R10100, EC 2.3.1.201). Catalysed by UDP-2-acetamido-3-amino-2,3-dideoxy-glucuronate N-acetyltransferase: CTZ23_14930.
Step 5: UDP-2,3-diacetamido-2,3-dideoxy-alpha-D-glucuronate => UDP-2,3-diacetamido-2,3-dideoxy-alpha-D-mannuronate. Reaction R09600. No gene is listed for this step.

## Further reactions
  UDP-glucose => UDP-glucuronate. UDP-glucose + H2O + 2 NAD+ <=> UDP-glucuronate + 2 NADH + 2 H+ (R00286, EC 1.1.1.22). Catalysed by UDPglucose 6-dehydrogenase: CTZ23_03010, CTZ23_14855.
  UDP-N-acetyl-D-galactosamine => UDP-N-acetyl-D-galactosaminuronic acid. UDP-N-acetyl-D-galactosamine + 2 NAD+ + H2O <=> UDP-N-acetyl-D-galactosaminuronic acid + 2 NADH + 2 H+ (R06894, EC 1.1.1.-). Catalysed by UDP-N-acetyl-D-glucosamine/UDP-N-acetyl-D-galactosamine dehydrogenase: tviB.
  GDP-4-amino-4,6-dideoxy-alpha-D-mannose => GDP-4-acetamido-4,6-dideoxy-alpha-D-mannose. Acetyl-CoA + GDP-4-amino-4,6-dideoxy-alpha-D-mannose <=> CoA + GDP-4-acetamido-4,6-dideoxy-alpha-D-mannose (R10514, EC 2.3.1.227). Catalysed by GDP-perosamine N-acetyltransferase: CTZ23_14875.
  D-Glucose 1-phosphate <=> UDP-glucose. UTP + D-Glucose 1-phosphate <=> Diphosphate + UDP-glucose (R00289, EC 2.7.7.9). Catalysed by UTP--glucose-1-phosphate uridylyltransferase: galU (CTZ23_14860).
  N-Acetyl-alpha-D-glucosamine 1-phosphate => UDP-N-acetyl-alpha-D-glucosamine. UTP + N-Acetyl-alpha-D-glucosamine 1-phosphate <=> Diphosphate + UDP-N-acetyl-alpha-D-glucosamine (R00416, EC 2.7.7.23). Catalysed by bifunctional UDP-N-acetylglucosamine pyrophosphorylase / glucosamine-1-phosphate N-acetyltransferase: glmU (CTZ23_14835).

This pathway is O-Antigen nucleotide sugar biosynthesis - Acinetobacter indicus.
KEGG pathway aid00541
Class: Metabolism > Glycan biosynthesis and metabolism

## Modules complete in this genome
  CMP-KDO biosynthesis, ribulose-5P => CMP-KDO (M00063)
  UDP-L-FucNAc biosynthesis, UDP-GlcNAc => UDP-L-FucNAc (M00923)
